# Porphyrin metabolism - Halorarum salinum
KEGG pathway halu00860
Organism: Halorarum salinum (Prokaryotes > Archaea > Methanobacteriota > Halorarum)
Derived from the reference map by orthology, which does not show that the pathway is active here.
Only part of this genome's gene assignments is listed here.
Class: Metabolism > Metabolism of cofactors and vitamins

Siroheme biosynthesis, glutamyl-tRNA => siroheme (module M00846, partly present):
Step 1: L-Glutamyl-tRNA(Glu) => (S)-4-Amino-5-oxopentanoate. Reaction R04109.
Step 2: (S)-4-Amino-5-oxopentanoate => 5-Aminolevulinate. 5-Aminolevulinate <=> (S)-4-Amino-5-oxopentanoate (R02272, EC 5.4.3.8). Catalysed by glutamate-1-semialdehyde 2,1-aminomutase: HUG12_02140, HUG12_04580.
Step 3: 5-Aminolevulinate => Porphobilinogen. 2 5-Aminolevulinate <=> Porphobilinogen + 2 H2O (R00036, EC 4.2.1.24). Catalysed by porphobilinogen synthase: hemB (HUG12_04365).
Step 4: Porphobilinogen => Hydroxymethylbilane. 4 Porphobilinogen + H2O <=> Hydroxymethylbilane + 4 Ammonia (R00084, EC 2.5.1.61). Catalysed by hydroxymethylbilane synthase: hemC (HUG12_02065).
Step 5: Hydroxymethylbilane => Uroporphyrinogen III. Reaction R03165.
Step 6: Uroporphyrinogen III => Precorrin 2. 2 S-Adenosyl-L-methionine + Uroporphyrinogen III <=> 2 S-Adenosyl-L-homocysteine + Precorrin 2 (R03194, EC 2.1.1.107). Catalysed by uroporphyrin-III C-methyltransferase: cobA (HUG12_02070).
Step 7: Precorrin 2 => Sirohydrochlorin. Reaction R03947.
Step 8: Sirohydrochlorin => Siroheme. Reaction R02864.

Further reactions:
L-Glutamate => L-Glutamyl-tRNA(Glu). tRNA(Glu) + L-Glutamate + ATP <=> L-Glutamyl-tRNA(Glu) + Diphosphate + AMP (R05578, EC 6.1.1.17). Catalysed by glutamyl-tRNA synthetase: HUG12_11995.
Adenosyl cobyrinate hexaamide => Adenosyl cobinamide. ATP + Adenosyl cobyrinate hexaamide + (R)-1-Aminopropan-2-ol <=> ADP + Orthophosphate + Adenosyl cobinamide (R07302, EC 6.3.1.10). Catalysed by adenosylcobinamide-phosphate synthase: cobD (HUG12_19710).
Adenosyl cobyrinate hexaamide => Adenosyl cobinamide phosphate. Adenosyl cobyrinate hexaamide + D-1-Aminopropan-2-ol O-phosphate + ATP <=> Adenosyl cobinamide phosphate + ADP + Orthophosphate (R06529, EC 6.3.1.10). Catalysed by adenosylcobinamide-phosphate synthase: cobD.
Adenosine-GDP-cobinamide + alpha-Ribazole => Cobamide coenzyme. Cobamide coenzyme + GMP <=> Adenosine-GDP-cobinamide + alpha-Ribazole (R05223, EC 2.7.8.26). Catalysed by adenosylcobinamide-GDP ribazoletransferase: cobS (HUG12_19715).
Siroheme => 12,18-Didecarboxysiroheme. Siroheme <=> 12,18-Didecarboxysiroheme + 2 CO2 (R12000, EC 4.1.1.111). Catalysed by siroheme decarboxylase: HUG12_06265, HUG12_06890.
Fe2+ => Fe3+. Oxygen + 4 Fe2+ + 4 H+ <=> 4 Fe3+ + 2 H2O (R00078, EC 1.16.3.1). Catalysed by bacterioferritin: HUG12_19290; multicopper oxidase: HUG12_10330.
Adenosyl cobinamide => Adenosyl cobyrinate hexaamide. Adenosyl cobyrinate hexaamide + (R)-1-Aminopropan-2-ol <=> Adenosyl cobinamide + H2O (R05226, EC 3.5.1.90). Catalysed by adenosylcobinamide hydrolase: HUG12_19730.
